MapMan bin: Redox homeostasis > ascorbate-based redox regulation > ascorbate metabolism > L-galactose biosynthesis pathway > phosphomannomutase (PMM)
Species: Triticum dicoccoides
Database: MapMan bin assignment (PLAZA 5.0)
Identifier: 10.5.6.1.2
Parent bin: Redox homeostasis > ascorbate-based redox regulation > ascorbate metabolism > L-galactose biosynthesis pathway

Genes assigned to this bin (5):
- LOC119291144 (phosphomannomutase-like)
- TRIDC2AG078810
- TRIDC2BG086970
- TRIDC4AG008920
- TRIDC4AG058390
